Pathway: Base excision repair - Methanopyrus kandleri
KEGG pathway mka03410
Organism: Methanopyrus kandleri (Prokaryotes > Archaea > Methanobacteriota > Methanopyrus)
The steps and any description are KEGG's general ones. This genome's genes are matched to them by orthology.
Class: Genetic Information Processing > Replication and repair

[Genes]
- nth_1 (MK0193): Predicted EndoIII-related endonuclease [K10773; EC 3.2.2.-, 4.2.99.18]
- nth_2 (MK1362): A/G-specific DNA glycosylase [K03575; EC 3.2.2.31]
- dnaN (MK1030): DNA polymerase sliding clamp (PCNA) [K04802]
- exo (MK0566): 5'-3' exonuclease [K04799; EC 3.1.-.-]
- cdc9 (MK0999): ATP-dependent DNA ligase [K10747; EC 6.5.1.1, 6.5.1.6, 6.5.1.7]
- recJ (MK0061): Single-stranded DNA-specific exonuclease [K07462; EC 3.1.-.-]
- recJ_1 (MK0204): Single-stranded DNA-specific exonuclease [K07462; EC 3.1.-.-]
- recJ_1 (MK1592): Single-stranded-DNA-specific exonuclease [K07462; EC 3.1.-.-]
